Protein modification > targeting peptide maturation > plastid > stromal processing peptidase (SPP)
Fragaria vesca, MapMan bin assignment (PLAZA 5.0)

Identifier: 18.11.3.5
Parent bin: Protein modification > targeting peptide maturation > plastid

Genes assigned to this bin (2):
- FvH4_1g30291
- FvH4_7g03800
